Miscellaneous in Leuconostoc gelidum KCTC 3527
Subsystem of AGORA2 Leuconostoc gelidum KCTC 3527, a genome-scale metabolic model of Leuconostoc gelidum KCTC 3527, version 2.01. It holds 12 reactions and 16 genes.
Reactions are grouped by the subsystem they have in other AGORA2 strains.

reaction | equation | compartment | EC | gene rule | PMID
Amide hydrolase | Amide + H2O <-> R total + Ammonium | cytoplasm | - | EUI_RS0106110 | -
D-Glyceraldehyde 3-phosphate phosphatase | L-arginine + Glyceraldehyde 3-phosphate <-> H+ + L-N2-(2-Carboxyethyl)arginine + phosphate | cytoplasm | - | WP_010015345.1 or EUI_RS0100545 | -
Carboxylic Acid Dissociation | CO2 + H2O <-> H+ + Bicarbonate | cytoplasm | 4.2.1.1 | WP_010017051.1 or EUI_RS0107015 | -
Peptidylproline Cis-Trans-Isomerase | Peptidylproline-(Omega=0) <-> Peptidylproline-(Omega=180) | cytoplasm | 5.2.1.8 | WP_010687927.1 | -
S-Adenosyl-L-Methionine:tRNA Guanine N7-Methyltransferase; | tRNA-Containing-N7-Methylguanine + S-Adenosyl-L-homocysteine + H+ <-> tRNA-Guanine + S-Adenosyl-L-methionine | cytoplasm | 2.1.1.33 | WP_010687946.1 | -
alcohol:NAD+ oxidoreductase | 2-Hydroxymethylnaphthalene + NAD+ <-> 2-Naphthaldehyde + H+ + NADH | cytoplasm | - | WP_010015634.1 or WP_010016765.1 or WP_010015354.1 or EUI_RS0102990 or EUI_RS0102500 | -
alcohol:NAD+ oxidoreductase | 1-Hydroxymethylnaphthalene + NAD+ <-> 1-Naphthaldehyde + H+ + NADH | cytoplasm | - | WP_010015354.1 or EUI_RS0102990 or EUI_RS0102500 or WP_010016765.1 or WP_010015634.1 | -
primary_alcohol:NAD+ oxidoreductase | Primary alcohol + NAD+ <-> Aldehyde + H+ + NADH | cytoplasm | - | WP_010015634.1 or WP_010016765.1 or EUI_RS0102990 or EUI_RS0102500 or WP_010015354.1 | -
Peroxidase (Multiple Substrates) | Hydrogen peroxide + methanol -> formaldehyde + 2 H2O | cytoplasm | 1.11.1.21, 1.11.1.6, 1.11.1.7 | WP_010687989.1 or WP_010016764.1 | -
Secondary_alcohol:NAD+ oxidoreductase | Secondary alcohol + NAD+ <-> H+ + Ketone + NADH | cytoplasm | - | EUI_RS0102990 or EUI_RS0102500 or WP_010015354.1 or WP_010015634.1 or WP_010016765.1 | -
CTP:D-Tagatose 6-Phosphate 1-Phosphotransferase | D-tagatofuranose 6-phosphate(2-) + CTP <-> D-tagatofuranose 1,6-bisphosphate(4-) + CDP + H+ | cytoplasm | - | EUI_RS0104545 or EUI_RS0106360 | -
ITP:D-Tagatose 6-Phosphate 1-Phosphotransferase | D-tagatofuranose 6-phosphate(2-) + ITP(3-) <-> D-tagatofuranose 1,6-bisphosphate(4-) + H+ + IDP(3-) | cytoplasm | - | EUI_RS0104545 or EUI_RS0106360 | -

Genes: EUI_RS0106110, WP_010015345.1, EUI_RS0100545, WP_010017051.1, EUI_RS0107015, WP_010687927.1, WP_010687946.1, WP_010015634.1, WP_010016765.1, WP_010015354.1, EUI_RS0102990, EUI_RS0102500, WP_010687989.1, WP_010016764.1, EUI_RS0104545, EUI_RS0106360